# Lysine degradation - Raoultibacter timonensis
KEGG pathway rts00310
Organism: Raoultibacter timonensis (Prokaryotes > Bacteria > Actinomycetota > Raoultibacter)
Projected from a reference pathway through KEGG orthologs, so not all of it need apply to this organism.
Class: Metabolism > Amino acid metabolism

## Reactions
* Enzyme N6-(dihydrolipoyl)lysine => Enzyme N6-(lipoyl)lysine. Enzyme N6-(dihydrolipoyl)lysine + NAD+ <=> Enzyme N6-(lipoyl)lysine + NADH + H+ (R07618, EC 1.8.1.4). Catalysed by dihydrolipoyl dehydrogenase: CE91St31_29280.
* 4-Trimethylammoniobutanal => 4-Trimethylammoniobutanoate. 4-Trimethylammoniobutanal + NAD+ + H2O <=> 4-Trimethylammoniobutanoate + NADH + H+ (R03283, EC 1.2.1.3). Catalysed by aldehyde dehydrogenase (NAD+): CE91St31_08560, CE91St31_18730.
